One subsystem of Lelliottia_amnigena_S18_bc18__testmultiplegenomes_RAST_fbamodel_SEED_model (TheMEMOLab/SalmonMicrobialGenomeAtlas_SMGA), a genome-scale metabolic model of Lelliottia amnigena: 20 reactions and 51 genes.
The model file names no subsystems; reactions are grouped by the subsystem or pathway that their identifiers have in BiGG, VMH, KEGG or MetaCyc, so a group may be only a fragment of its pathway.

- ATP + Oxaloacetate -> ADP + CO2 + Phosphoenolpyruvate in the cytosol_0. ATP oxaloacetate carboxy lyase transphosphorylatingphosphoenolpyruvate forming (EC 4.1.1.49), encoded by Lelliottia_amnigena_S18_bc18__testmultiplegenomes.RAST.CDS.2430 or Lelliottia_amnigena_S18_bc18__testmultiplegenomes.RAST.CDS.2431.
- ADP + Phosphoenolpyruvate + H+ -> ATP + Pyruvate in the cytosol_0. ATP pyruvate 2 O phosphotransferase (EC 2.7.1.40), encoded by Lelliottia_amnigena_S18_bc18__testmultiplegenomes.RAST.CDS.669 or Lelliottia_amnigena_S18_bc18__testmultiplegenomes.RAST.CDS.4855 or Lelliottia_amnigena_S18_bc18__testmultiplegenomes.RAST.CDS.4856 or Lelliottia_amnigena_S18_bc18__testmultiplegenomes.RAST.CDS.670.
- NAD + L-Lactate <-> NADH + Pyruvate + H+ in the cytosol_0. (S)-Lactate:NAD+ oxidoreductase (EC 1.1.1.27), encoded by (Lelliottia_amnigena_S18_bc18__testmultiplegenomes.RAST.CDS.5299 or Lelliottia_amnigena_S18_bc18__testmultiplegenomes.RAST.CDS.5440) or Lelliottia_amnigena_S18_bc18__testmultiplegenomes.RAST.CDS.3000.
- Pyruvate + TPP + H+ -> CO2 + 2-Hydroxyethyl-ThPP in the cytosol_0. pyruvate thiamin diphosphate acetaldehydetransferase decarboxylating (EC 1.2.4.1, 2.2.1.6, 4.1.1.1), encoded by Lelliottia_amnigena_S18_bc18__testmultiplegenomes.RAST.CDS.32 or ((Lelliottia_amnigena_S18_bc18__testmultiplegenomes.RAST.CDS.3596 or Lelliottia_amnigena_S18_bc18__testmultiplegenomes.RAST.CDS.2876 or Lelliottia_amnigena_S18_bc18__testmultiplegenomes.RAST.CDS.2673) and (Lelliottia_amnigena_S18_bc18__testmultiplegenomes.RAST.CDS.2875 or Lelliottia_amnigena_S18_bc18__testmultiplegenomes.RAST.CDS.3595 or Lelliottia_amnigena_S18_bc18__testmultiplegenomes.RAST.CDS.2674)) or Lelliottia_amnigena_S18_bc18__testmultiplegenomes.RAST.CDS.1362 or Lelliottia_amnigena_S18_bc18__testmultiplegenomes.RAST.CDS.3636.
- Lipoamide + 2-Hydroxyethyl-ThPP -> TPP + S-Acetyldihydrolipoamide in the cytosol_0. 2-(alpha-Hydroxyethyl)thiamine diphosphate:lipoamide (EC 1.2.4.1), encoded by Lelliottia_amnigena_S18_bc18__testmultiplegenomes.RAST.CDS.3636.
- CoA + S-Acetyldihydrolipoamide -> Acetyl-CoA + Dihydrolipoamide in the cytosol_0. acetyl-CoA:enzyme N6-(dihydrolipoyl)lysine S-acetyltransferase (EC 2.3.1.12), encoded by Lelliottia_amnigena_S18_bc18__testmultiplegenomes.RAST.CDS.3637.
- 2-Hydroxyethyl-ThPP -> TPP + Acetaldehyde in the cytosol_0. rxn00544 (EC 4.1.1.1), encoded by Lelliottia_amnigena_S18_bc18__testmultiplegenomes.RAST.CDS.1362.
- NAD + Ethanol <-> NADH + H+ + Acetaldehyde in the cytosol_0. Ethanol:NAD+ oxidoreductase (EC 1.1.1.1, 1.1.1.71), encoded by Lelliottia_amnigena_S18_bc18__testmultiplegenomes.RAST.CDS.2251 or Lelliottia_amnigena_S18_bc18__testmultiplegenomes.RAST.CDS.4809 or Lelliottia_amnigena_S18_bc18__testmultiplegenomes.RAST.CDS.4808 or Lelliottia_amnigena_S18_bc18__testmultiplegenomes.RAST.CDS.477 or Lelliottia_amnigena_S18_bc18__testmultiplegenomes.RAST.CDS.3022 or Lelliottia_amnigena_S18_bc18__testmultiplegenomes.RAST.CDS.476.
- H2O + NADP + Acetaldehyde -> NADPH + Acetate + 2 H+ in the cytosol_0. Acetaldehyde:NADP+ oxidoreductase (EC 1.2.1.3, 1.2.1.4, 1.2.1.5), encoded by Lelliottia_amnigena_S18_bc18__testmultiplegenomes.RAST.CDS.2022 or Lelliottia_amnigena_S18_bc18__testmultiplegenomes.RAST.CDS.3931 or Lelliottia_amnigena_S18_bc18__testmultiplegenomes.RAST.CDS.3023 or Lelliottia_amnigena_S18_bc18__testmultiplegenomes.RAST.CDS.2029.
- ATP + CoA + Acetate -> PPi + AMP + Acetyl-CoA + H+ in the cytosol_0. Acetate:CoA ligase (AMP-forming) (EC 6.2.1.1), encoded by Lelliottia_amnigena_S18_bc18__testmultiplegenomes.RAST.CDS.3173.
- 2-Phospho-D-glycerate <-> H2O + Phosphoenolpyruvate in the cytosol_0. 2 phospho D glycerate hydro lyase phosphoenolpyruvate forming (EC 4.2.1.11), encoded by Lelliottia_amnigena_S18_bc18__testmultiplegenomes.RAST.CDS.1779 or Lelliottia_amnigena_S18_bc18__testmultiplegenomes.RAST.CDS.1778.
- NAD + Phosphate + Glyceraldehyde3-phosphate <-> NADH + H+ + 1,3-Bisphospho-D-glycerate in the cytosol_0. D-Glyceraldehyde-3-phosphate:NAD+ oxidoreductase(phosphorylating) (EC 1.2.1.12, 1.2.1.59), encoded by Lelliottia_amnigena_S18_bc18__testmultiplegenomes.RAST.CDS.4716 or Lelliottia_amnigena_S18_bc18__testmultiplegenomes.RAST.CDS.5222.
- ATP + 3-Phosphoglycerate <-> ADP + 1,3-Bisphospho-D-glycerate in the cytosol_0. ATP:3-phospho-D-glycerate 1-phosphotransferase (EC 2.7.2.3), encoded by Lelliottia_amnigena_S18_bc18__testmultiplegenomes.RAST.CDS.1902.
- Glyceraldehyde3-phosphate <-> Glycerone-phosphate in the cytosol_0. D glyceraldehyde 3 phosphate aldose ketose isomerase (EC 5.3.1.1), encoded by Lelliottia_amnigena_S18_bc18__testmultiplegenomes.RAST.CDS.2716.
- 2-Phospho-D-glycerate <-> 3-Phosphoglycerate in the cytosol_0. 2-Phospho-D-glycerate 2,3-phosphomutase (EC 5.4.2.1, 5.4.2.11, 5.4.2.12), encoded by (Lelliottia_amnigena_S18_bc18__testmultiplegenomes.RAST.CDS.4221 or Lelliottia_amnigena_S18_bc18__testmultiplegenomes.RAST.CDS.3511 or Lelliottia_amnigena_S18_bc18__testmultiplegenomes.RAST.CDS.4222) or Lelliottia_amnigena_S18_bc18__testmultiplegenomes.RAST.CDS.2993.
- H2O + Salicin-6P -> beta-D-Glucose 6-phosphate + Saligenin in the cytosol_0. Salicin 6-phosphate glucohydrolase (EC 3.2.1.86), encoded by Lelliottia_amnigena_S18_bc18__testmultiplegenomes.RAST.CDS.1880 or Lelliottia_amnigena_S18_bc18__testmultiplegenomes.RAST.CDS.1433 or Lelliottia_amnigena_S18_bc18__testmultiplegenomes.RAST.CDS.1723 or Lelliottia_amnigena_S18_bc18__testmultiplegenomes.RAST.CDS.4291 or Lelliottia_amnigena_S18_bc18__testmultiplegenomes.RAST.CDS.1432 or Lelliottia_amnigena_S18_bc18__testmultiplegenomes.RAST.CDS.2620 or Lelliottia_amnigena_S18_bc18__testmultiplegenomes.RAST.CDS.1151 or Lelliottia_amnigena_S18_bc18__testmultiplegenomes.RAST.CDS.2888.
- beta-D-Glucose 6-phosphate <-> D-fructose-6-phosphate in the cytosol_0. beta-D-Glucose 6-phosphate ketol-isomerase (EC 5.3.1.9), encoded by Lelliottia_amnigena_S18_bc18__testmultiplegenomes.RAST.CDS.3122.
- H2O + Arbutin-6P -> Quinol + beta-D-Glucose 6-phosphate in the cytosol_0. Arbutin 6-phosphate glucohydrolase (EC 3.2.1.86), encoded by Lelliottia_amnigena_S18_bc18__testmultiplegenomes.RAST.CDS.1432 or Lelliottia_amnigena_S18_bc18__testmultiplegenomes.RAST.CDS.2620 or Lelliottia_amnigena_S18_bc18__testmultiplegenomes.RAST.CDS.1151 or Lelliottia_amnigena_S18_bc18__testmultiplegenomes.RAST.CDS.2888 or Lelliottia_amnigena_S18_bc18__testmultiplegenomes.RAST.CDS.1880 or Lelliottia_amnigena_S18_bc18__testmultiplegenomes.RAST.CDS.1433 or Lelliottia_amnigena_S18_bc18__testmultiplegenomes.RAST.CDS.1723 or Lelliottia_amnigena_S18_bc18__testmultiplegenomes.RAST.CDS.4291.
- D-glucose-6-phosphate -> Glucose-1-phosphate in the cytosol_0. alpha-D-Glucose 1-phosphate 1,6-phosphomutase (EC 5.4.2.2, 5.4.2.5), encoded by Lelliottia_amnigena_S18_bc18__testmultiplegenomes.RAST.CDS.4168.
- D-Glucose <-> beta-D-Glucose in the cytosol_0. D glucose 1 epimerase (EC 5.1.3.3), encoded by Lelliottia_amnigena_S18_bc18__testmultiplegenomes.RAST.CDS.4223.

Subsystem: Glycolysis / Gluconeogenesis